fatty acid beta-oxidation II (peroxisome) in Parenemella sanctibonifatiensis
Subsystem of 2016505.3 (emmamglass/ProbioticsAndWomensHealth), a genome-scale metabolic model of Parenemella sanctibonifatiensis. It holds 3 reactions and 3 genes.
The model file names no subsystems; reactions are grouped by the subsystem or pathway that their identifiers have in BiGG, VMH, KEGG or MetaCyc, so a group may be only a fragment of its pathway.
The model names genes by KEGG entries, such as jli:EXU32_07415. These are probably homologs, not this organism's own genes.

1. Acyl-Coa Oxidase (rxn35692_c), EC 1.3.3.6
   Myristoyl-CoA + O2 => (2E)-Tetradecenoyl-CoA + H2O2  (cytosol)
   Genes: jli:EXU32_07415 or boz:DBV39_08730

2. Acyl-Coa Oxidase (rxn35691_c), EC 1.3.3.6
   O2 + Palmitoyl-CoA => (2E)-Hexadecenoyl-CoA + H2O2  (cytosol)
   Genes: jli:EXU32_07415 or boz:DBV39_08730

3. Acyl-Coa Oxidase (rxn35693_c), EC 1.3.3.6
   Hexanoyl-CoA + O2 => (2E)-Hexenoyl-CoA + H2O2  (cytosol)
   Genes: jli:EXU32_07415 or boz:DBV39_08730 or pacr:FXN63_01230

Genes: jli:EXU32_07415, boz:DBV39_08730, pacr:FXN63_01230